# Pavir.1KG020700 targets (part 10 of 12)

Organism: Panicum virgatum
Source: PlantRegMap

Genes with the motif in their promoter, continued:
Pavir.8KG399700, Pavir.8KG400000, Pavir.8KG400300, Pavir.8NG000200, Pavir.8NG001000, Pavir.8NG001300, Pavir.8NG001400, Pavir.8NG002100, Pavir.8NG002400, Pavir.8NG003700, Pavir.8NG003900, Pavir.8NG004600, Pavir.8NG005200, Pavir.8NG005400, Pavir.8NG006500, Pavir.8NG007000, Pavir.8NG007500, Pavir.8NG008700, Pavir.8NG008900, Pavir.8NG009000, Pavir.8NG009400, Pavir.8NG009500, Pavir.8NG009600, Pavir.8NG009700, Pavir.8NG009800,
Pavir.8NG010000, Pavir.8NG010400, Pavir.8NG010700, Pavir.8NG011500, Pavir.8NG011700, Pavir.8NG012000, Pavir.8NG012800, Pavir.8NG013900, Pavir.8NG014500, Pavir.8NG014700, Pavir.8NG014900, Pavir.8NG015200, Pavir.8NG016200, Pavir.8NG016600, Pavir.8NG017700, Pavir.8NG017800, Pavir.8NG018600, Pavir.8NG019000, Pavir.8NG019100, Pavir.8NG019700, Pavir.8NG020000, Pavir.8NG021700, Pavir.8NG022500, Pavir.8NG024300, Pavir.8NG025300,
Pavir.8NG025400, Pavir.8NG025700, Pavir.8NG026300, Pavir.8NG027000, Pavir.8NG027300, Pavir.8NG027400, Pavir.8NG028100, Pavir.8NG028500, Pavir.8NG029300, Pavir.8NG029500, Pavir.8NG030500, Pavir.8NG033900, Pavir.8NG034100, Pavir.8NG034700, Pavir.8NG035200, Pavir.8NG036400, Pavir.8NG036700, Pavir.8NG037600, Pavir.8NG037800, Pavir.8NG038200, Pavir.8NG038600, Pavir.8NG038900, Pavir.8NG039000, Pavir.8NG039700, Pavir.8NG040000,
Pavir.8NG040900, Pavir.8NG041000, Pavir.8NG041800, Pavir.8NG043000, Pavir.8NG043700, Pavir.8NG044300, Pavir.8NG044500, Pavir.8NG044700, Pavir.8NG045100, Pavir.8NG046100, Pavir.8NG048400, Pavir.8NG048500, Pavir.8NG048700, Pavir.8NG048900, Pavir.8NG049100, Pavir.8NG049200, Pavir.8NG050300, Pavir.8NG050600, Pavir.8NG051900, Pavir.8NG052100, Pavir.8NG052500, Pavir.8NG052800, Pavir.8NG053200, Pavir.8NG054900, Pavir.8NG055400,
Pavir.8NG055900, Pavir.8NG056000, Pavir.8NG056300, Pavir.8NG056400, Pavir.8NG057600, Pavir.8NG058100, Pavir.8NG058500, Pavir.8NG059200, Pavir.8NG059500, Pavir.8NG060000, Pavir.8NG060300, Pavir.8NG060400, Pavir.8NG060700, Pavir.8NG061000, Pavir.8NG061100, Pavir.8NG061700, Pavir.8NG061800, Pavir.8NG062700, Pavir.8NG063500, Pavir.8NG064000, Pavir.8NG064300, Pavir.8NG064400, Pavir.8NG065400, Pavir.8NG065900, Pavir.8NG066200,
Pavir.8NG066700, Pavir.8NG068200, Pavir.8NG070500, Pavir.8NG070800, Pavir.8NG072000, Pavir.8NG072300, Pavir.8NG073200, Pavir.8NG073400, Pavir.8NG073700, Pavir.8NG073900, Pavir.8NG074100, Pavir.8NG074300, Pavir.8NG076200, Pavir.8NG076800, Pavir.8NG077300, Pavir.8NG077800, Pavir.8NG077900, Pavir.8NG078100, Pavir.8NG078400, Pavir.8NG080900, Pavir.8NG081400, Pavir.8NG082500, Pavir.8NG082600, Pavir.8NG082900, Pavir.8NG083000,
Pavir.8NG084100, Pavir.8NG085300, Pavir.8NG086000, Pavir.8NG086900, Pavir.8NG087500, Pavir.8NG087800, Pavir.8NG088900, Pavir.8NG089000, Pavir.8NG089100, Pavir.8NG090200, Pavir.8NG090600, Pavir.8NG091800, Pavir.8NG092000, Pavir.8NG092100, Pavir.8NG092200, Pavir.8NG092300, Pavir.8NG092400, Pavir.8NG092500, Pavir.8NG092800, Pavir.8NG093600, Pavir.8NG094300, Pavir.8NG094600, Pavir.8NG095400, Pavir.8NG095500, Pavir.8NG096600,
Pavir.8NG097300, Pavir.8NG098000, Pavir.8NG098100, Pavir.8NG098500, Pavir.8NG099500, Pavir.8NG099800, Pavir.8NG100000, Pavir.8NG100200, Pavir.8NG100400, Pavir.8NG100500, Pavir.8NG101100, Pavir.8NG101200, Pavir.8NG101300, Pavir.8NG102800, Pavir.8NG103500, Pavir.8NG104100, Pavir.8NG104200, Pavir.8NG104900, Pavir.8NG105300, Pavir.8NG105400, Pavir.8NG105900, Pavir.8NG106000, Pavir.8NG106600, Pavir.8NG108100, Pavir.8NG108600,
Pavir.8NG109800, Pavir.8NG110100, Pavir.8NG110600, Pavir.8NG111100, Pavir.8NG111300, Pavir.8NG111800, Pavir.8NG111900, Pavir.8NG112000, Pavir.8NG112400, Pavir.8NG112500, Pavir.8NG113300, Pavir.8NG114000, Pavir.8NG114100, Pavir.8NG114200, Pavir.8NG114300, Pavir.8NG114700, Pavir.8NG115200, Pavir.8NG115400, Pavir.8NG115600, Pavir.8NG116400, Pavir.8NG116500, Pavir.8NG117000, Pavir.8NG117100, Pavir.8NG117400, Pavir.8NG117500,
Pavir.8NG117800, Pavir.8NG118000, Pavir.8NG118200, Pavir.8NG118300, Pavir.8NG118500, Pavir.8NG118600, Pavir.8NG118700, Pavir.8NG118800, Pavir.8NG119200, Pavir.8NG120000, Pavir.8NG120300, Pavir.8NG120900, Pavir.8NG121400, Pavir.8NG121900, Pavir.8NG122900, Pavir.8NG123500, Pavir.8NG124300, Pavir.8NG126600, Pavir.8NG126900, Pavir.8NG127000, Pavir.8NG127300, Pavir.8NG128000, Pavir.8NG128400, Pavir.8NG128600, Pavir.8NG128800,
Pavir.8NG129400, Pavir.8NG130300, Pavir.8NG131900, Pavir.8NG133000, Pavir.8NG133300, Pavir.8NG134200, Pavir.8NG134700, Pavir.8NG134800, Pavir.8NG135200, Pavir.8NG135500, Pavir.8NG135600, Pavir.8NG136200, Pavir.8NG137900, Pavir.8NG139400, Pavir.8NG139600, Pavir.8NG140200, Pavir.8NG140600, Pavir.8NG141300, Pavir.8NG141500, Pavir.8NG143000, Pavir.8NG144700, Pavir.8NG144800, Pavir.8NG144900, Pavir.8NG145100, Pavir.8NG145400,
Pavir.8NG146300, Pavir.8NG147100, Pavir.8NG147800, Pavir.8NG148000, Pavir.8NG148700, Pavir.8NG149300, Pavir.8NG150300, Pavir.8NG150500, Pavir.8NG150800, Pavir.8NG152200, Pavir.8NG152800, Pavir.8NG153000, Pavir.8NG153200, Pavir.8NG155900, Pavir.8NG156100, Pavir.8NG156200, Pavir.8NG157700, Pavir.8NG159000, Pavir.8NG159300, Pavir.8NG159700, Pavir.8NG159800, Pavir.8NG160600, Pavir.8NG160700, Pavir.8NG161600, Pavir.8NG161800,
Pavir.8NG162100, Pavir.8NG163200, Pavir.8NG163500, Pavir.8NG164500, Pavir.8NG165200, Pavir.8NG167200, Pavir.8NG168200, Pavir.8NG168300, Pavir.8NG168500, Pavir.8NG168600, Pavir.8NG170400, Pavir.8NG171000, Pavir.8NG172600, Pavir.8NG175800, Pavir.8NG177000, Pavir.8NG177700, Pavir.8NG178100, Pavir.8NG178800, Pavir.8NG178900, Pavir.8NG180300, Pavir.8NG181600, Pavir.8NG181800, Pavir.8NG181900, Pavir.8NG182000, Pavir.8NG182100,
Pavir.8NG182800, Pavir.8NG182900, Pavir.8NG183200, Pavir.8NG184200, Pavir.8NG185800, Pavir.8NG186500, Pavir.8NG186800, Pavir.8NG187700, Pavir.8NG187800, Pavir.8NG188400, Pavir.8NG188500, Pavir.8NG189500, Pavir.8NG189600, Pavir.8NG190900, Pavir.8NG191200, Pavir.8NG191700, Pavir.8NG192000, Pavir.8NG192200, Pavir.8NG192400, Pavir.8NG192900, Pavir.8NG193300, Pavir.8NG194500, Pavir.8NG195500, Pavir.8NG195900, Pavir.8NG196100,
Pavir.8NG197900, Pavir.8NG198300, Pavir.8NG198600, Pavir.8NG199100, Pavir.8NG199300, Pavir.8NG199400, Pavir.8NG199900, Pavir.8NG200900, Pavir.8NG201100, Pavir.8NG202700, Pavir.8NG202900, Pavir.8NG204300, Pavir.8NG204400, Pavir.8NG206400, Pavir.8NG206500, Pavir.8NG207000, Pavir.8NG207700, Pavir.8NG208300, Pavir.8NG209200, Pavir.8NG209600, Pavir.8NG209900, Pavir.8NG210600, Pavir.8NG210700, Pavir.8NG211200, Pavir.8NG212400,
Pavir.8NG212600, Pavir.8NG212800, Pavir.8NG213700, Pavir.8NG214100, Pavir.8NG214400, Pavir.8NG215500, Pavir.8NG216000, Pavir.8NG216900, Pavir.8NG217500, Pavir.8NG218400, Pavir.8NG219000, Pavir.8NG219600, Pavir.8NG219900, Pavir.8NG220400, Pavir.8NG220700, Pavir.8NG223000, Pavir.8NG224100, Pavir.8NG224300, Pavir.8NG225000, Pavir.8NG225900, Pavir.8NG226200, Pavir.8NG226400, Pavir.8NG226700, Pavir.8NG227000, Pavir.8NG227200,
Pavir.8NG227700, Pavir.8NG228400, Pavir.8NG230200, Pavir.8NG231800, Pavir.8NG232100, Pavir.8NG232500, Pavir.8NG233100, Pavir.8NG234400, Pavir.8NG234900, Pavir.8NG236600, Pavir.8NG236700, Pavir.8NG236800, Pavir.8NG237100, Pavir.8NG237200, Pavir.8NG237300, Pavir.8NG237900, Pavir.8NG238100, Pavir.8NG238300, Pavir.8NG238400, Pavir.8NG238800, Pavir.8NG239800, Pavir.8NG240200, Pavir.8NG240300, Pavir.8NG241300, Pavir.8NG242700,
Pavir.8NG242900, Pavir.8NG243200, Pavir.8NG243300, Pavir.8NG243700, Pavir.8NG244500, Pavir.8NG244800, Pavir.8NG244900, Pavir.8NG245200, Pavir.8NG245500, Pavir.8NG245900, Pavir.8NG246200, Pavir.8NG246600, Pavir.8NG247800, Pavir.8NG248600, Pavir.8NG249100, Pavir.8NG250000, Pavir.8NG250100, Pavir.8NG251400, Pavir.8NG252800, Pavir.8NG253200, Pavir.8NG253700, Pavir.8NG254400, Pavir.8NG254800, Pavir.8NG255100, Pavir.8NG256100,
Pavir.8NG256700, Pavir.8NG256900, Pavir.8NG258800, Pavir.8NG259100, Pavir.8NG260500, Pavir.8NG260900, Pavir.8NG261300, Pavir.8NG261600, Pavir.8NG261800, Pavir.8NG261900, Pavir.8NG262100, Pavir.8NG262400, Pavir.8NG263600, Pavir.8NG264700, Pavir.8NG265300, Pavir.8NG265500, Pavir.8NG265800, Pavir.8NG266100, Pavir.8NG267100, Pavir.8NG267600, Pavir.8NG268300, Pavir.8NG268500, Pavir.8NG268800, Pavir.8NG268900, Pavir.8NG269000,
Pavir.8NG269100, Pavir.8NG269400, Pavir.8NG270000, Pavir.8NG270100, Pavir.8NG271000, Pavir.8NG271600, Pavir.8NG271700, Pavir.8NG273300, Pavir.8NG273400, Pavir.8NG273500, Pavir.8NG274700, Pavir.8NG275300, Pavir.8NG276300, Pavir.8NG276500, Pavir.8NG277000, Pavir.8NG277400, Pavir.8NG277800, Pavir.8NG278100, Pavir.8NG278300, Pavir.8NG279200, Pavir.8NG279300, Pavir.8NG279700, Pavir.8NG280000, Pavir.8NG280500, Pavir.8NG280700,
Pavir.8NG281000, Pavir.8NG281700, Pavir.8NG281900, Pavir.8NG282400, Pavir.8NG282700, Pavir.8NG282800, Pavir.8NG283200, Pavir.8NG283600, Pavir.8NG284700, Pavir.8NG286300, Pavir.8NG286900, Pavir.8NG287000, Pavir.8NG287700, Pavir.8NG287900, Pavir.8NG288800, Pavir.8NG289700, Pavir.8NG290500, Pavir.8NG293500, Pavir.8NG293600, Pavir.8NG297000, Pavir.8NG297100, Pavir.8NG297600, Pavir.8NG297700, Pavir.8NG297900, Pavir.8NG298000,
Pavir.8NG298300, Pavir.8NG298600, Pavir.8NG299100, Pavir.8NG299200, Pavir.8NG299400, Pavir.8NG300500, Pavir.8NG300900, Pavir.8NG301400, Pavir.8NG301500, Pavir.8NG301700, Pavir.8NG302300, Pavir.8NG302700, Pavir.8NG302800, Pavir.8NG304200, Pavir.8NG304300, Pavir.8NG304400, Pavir.8NG304600, Pavir.8NG305100, Pavir.8NG305500, Pavir.8NG305900, Pavir.8NG307400, Pavir.8NG307800, Pavir.8NG308700, Pavir.8NG308800, Pavir.8NG309200,
Pavir.8NG309700, Pavir.8NG310100, Pavir.8NG310600, Pavir.8NG310700, Pavir.8NG311000, Pavir.8NG311100, Pavir.8NG311900, Pavir.8NG312000, Pavir.8NG312200, Pavir.8NG314200, Pavir.8NG316900, Pavir.8NG317300, Pavir.8NG317500, Pavir.8NG319100, Pavir.8NG319200, Pavir.8NG321000, Pavir.8NG321400, Pavir.8NG321600, Pavir.8NG321800, Pavir.8NG322100, Pavir.8NG322500, Pavir.8NG323400, Pavir.8NG323700, Pavir.8NG325700, Pavir.8NG326100,
Pavir.8NG326600, Pavir.8NG326900, Pavir.8NG327000, Pavir.8NG327200, Pavir.8NG327800, Pavir.8NG328200, Pavir.8NG329400, Pavir.8NG330000, Pavir.8NG331700, Pavir.8NG331900, Pavir.8NG332200, Pavir.8NG332500, Pavir.8NG332600, Pavir.8NG334000, Pavir.8NG336300, Pavir.8NG337600, Pavir.8NG337700, Pavir.8NG338300, Pavir.8NG338800, Pavir.8NG338900, Pavir.8NG339000, Pavir.8NG339500, Pavir.8NG339600, Pavir.8NG339700, Pavir.8NG340800,
Pavir.8NG342000, Pavir.8NG342200, Pavir.8NG342500, Pavir.8NG343600, Pavir.8NG344300, Pavir.8NG344700, Pavir.8NG345800, Pavir.8NG345900, Pavir.8NG347700, Pavir.8NG348000, Pavir.8NG348600, Pavir.8NG348700, Pavir.8NG350300, Pavir.8NG352900, Pavir.8NG353000, Pavir.8NG353100, Pavir.8NG353600, Pavir.8NG354300, Pavir.8NG354400, Pavir.8NG355100, Pavir.8NG355500, Pavir.8NG356200, Pavir.8NG356700, Pavir.9KG000600, Pavir.9KG000800,
Pavir.9KG001200, Pavir.9KG001500, Pavir.9KG001800, Pavir.9KG001900, Pavir.9KG002700, Pavir.9KG003000, Pavir.9KG003400, Pavir.9KG003800, Pavir.9KG004200, Pavir.9KG004900, Pavir.9KG005500, Pavir.9KG006200, Pavir.9KG006700, Pavir.9KG006800, Pavir.9KG007300, Pavir.9KG007600, Pavir.9KG007700, Pavir.9KG007900, Pavir.9KG008200, Pavir.9KG008700, Pavir.9KG008800, Pavir.9KG009300, Pavir.9KG009500, Pavir.9KG010000, Pavir.9KG010400,
Pavir.9KG010800, Pavir.9KG011000, Pavir.9KG011300, Pavir.9KG011400, Pavir.9KG011500, Pavir.9KG012700, Pavir.9KG012900, Pavir.9KG014200, Pavir.9KG015000, Pavir.9KG015100, Pavir.9KG015700, Pavir.9KG016000, Pavir.9KG016300, Pavir.9KG016700, Pavir.9KG016900, Pavir.9KG017200, Pavir.9KG017300, Pavir.9KG017600, Pavir.9KG017900, Pavir.9KG018800, Pavir.9KG019000, Pavir.9KG019200, Pavir.9KG019600, Pavir.9KG020100, Pavir.9KG020200,
Pavir.9KG020300, Pavir.9KG020800, Pavir.9KG021100, Pavir.9KG022200, Pavir.9KG022300, Pavir.9KG022600, Pavir.9KG023100, Pavir.9KG023300, Pavir.9KG023700, Pavir.9KG024700, Pavir.9KG024800, Pavir.9KG025100, Pavir.9KG025200, Pavir.9KG025700, Pavir.9KG026500, Pavir.9KG026600, Pavir.9KG026700, Pavir.9KG026800, Pavir.9KG027600, Pavir.9KG028300, Pavir.9KG028500, Pavir.9KG028800, Pavir.9KG029500, Pavir.9KG029600, Pavir.9KG029700,
Pavir.9KG030000, Pavir.9KG031400, Pavir.9KG031700, Pavir.9KG031900, Pavir.9KG032600, Pavir.9KG032900, Pavir.9KG033000, Pavir.9KG033200, Pavir.9KG033900, Pavir.9KG034600, Pavir.9KG035600, Pavir.9KG038100, Pavir.9KG038200, Pavir.9KG038400, Pavir.9KG038800, Pavir.9KG039400, Pavir.9KG039900, Pavir.9KG040600, Pavir.9KG040900, Pavir.9KG041700, Pavir.9KG041800, Pavir.9KG042000, Pavir.9KG042500, Pavir.9KG043100, Pavir.9KG043500,
Pavir.9KG043700, Pavir.9KG044400, Pavir.9KG044700, Pavir.9KG045400, Pavir.9KG046300, Pavir.9KG046500, Pavir.9KG046800, Pavir.9KG046900, Pavir.9KG047700, Pavir.9KG047900, Pavir.9KG048000, Pavir.9KG049800, Pavir.9KG050700, Pavir.9KG053500, Pavir.9KG053800, Pavir.9KG056300, Pavir.9KG057100, Pavir.9KG057200, Pavir.9KG057300, Pavir.9KG058200, Pavir.9KG059600, Pavir.9KG060300, Pavir.9KG060900, Pavir.9KG061200, Pavir.9KG061400,
Pavir.9KG061600, Pavir.9KG062100, Pavir.9KG062200, Pavir.9KG062500, Pavir.9KG062700, Pavir.9KG063200, Pavir.9KG064600, Pavir.9KG064900, Pavir.9KG065200, Pavir.9KG065400, Pavir.9KG065900, Pavir.9KG066100, Pavir.9KG066200, Pavir.9KG066500, Pavir.9KG066800, Pavir.9KG067100, Pavir.9KG067200, Pavir.9KG067700, Pavir.9KG068000, Pavir.9KG068800, Pavir.9KG069500, Pavir.9KG069700, Pavir.9KG070200, Pavir.9KG070300, Pavir.9KG070600,
Pavir.9KG071000, Pavir.9KG071100, Pavir.9KG072200, Pavir.9KG073600, Pavir.9KG073700, Pavir.9KG074200, Pavir.9KG075000, Pavir.9KG075100, Pavir.9KG075200, Pavir.9KG075800, Pavir.9KG076000, Pavir.9KG077000, Pavir.9KG077200, Pavir.9KG078000, Pavir.9KG078600, Pavir.9KG078900, Pavir.9KG079400, Pavir.9KG079500, Pavir.9KG079600, Pavir.9KG079800, Pavir.9KG080700, Pavir.9KG080800, Pavir.9KG081300, Pavir.9KG081400, Pavir.9KG081900,
Pavir.9KG082000, Pavir.9KG082500, Pavir.9KG082900, Pavir.9KG083000, Pavir.9KG083300, Pavir.9KG083400, Pavir.9KG083800, Pavir.9KG084100, Pavir.9KG084200, Pavir.9KG084300, Pavir.9KG084400, Pavir.9KG084500, Pavir.9KG084700, Pavir.9KG084800, Pavir.9KG085000, Pavir.9KG086000, Pavir.9KG086200, Pavir.9KG086600, Pavir.9KG088300, Pavir.9KG088400, Pavir.9KG088600, Pavir.9KG088800, Pavir.9KG089400, Pavir.9KG089900, Pavir.9KG090300,
Pavir.9KG090900, Pavir.9KG091000, Pavir.9KG091200, Pavir.9KG091600, Pavir.9KG091800, Pavir.9KG092200, Pavir.9KG092300, Pavir.9KG092400, Pavir.9KG092900, Pavir.9KG093800, Pavir.9KG094100, Pavir.9KG094400, Pavir.9KG094600, Pavir.9KG095000, Pavir.9KG095300, Pavir.9KG095500, Pavir.9KG095900, Pavir.9KG096200, Pavir.9KG096900, Pavir.9KG097200, Pavir.9KG097800, Pavir.9KG098000, Pavir.9KG098300, Pavir.9KG098400, Pavir.9KG098600,
Pavir.9KG099100, Pavir.9KG101300, Pavir.9KG102200, Pavir.9KG103100, Pavir.9KG103500, Pavir.9KG103900, Pavir.9KG104400, Pavir.9KG104800, Pavir.9KG105000, Pavir.9KG105500, Pavir.9KG107100, Pavir.9KG108100, Pavir.9KG108200, Pavir.9KG108300, Pavir.9KG108900, Pavir.9KG109300, Pavir.9KG109500, Pavir.9KG109600, Pavir.9KG110400, Pavir.9KG111700, Pavir.9KG112500, Pavir.9KG112700, Pavir.9KG113000, Pavir.9KG114400, Pavir.9KG114500,
Pavir.9KG114900, Pavir.9KG115200, Pavir.9KG115500, Pavir.9KG116100, Pavir.9KG116400, Pavir.9KG116900, Pavir.9KG117000, Pavir.9KG117200, Pavir.9KG117600, Pavir.9KG117800, Pavir.9KG117900, Pavir.9KG118400, Pavir.9KG118600, Pavir.9KG118900, Pavir.9KG119400, Pavir.9KG120100, Pavir.9KG120900, Pavir.9KG121500, Pavir.9KG122400, Pavir.9KG122600, Pavir.9KG123100, Pavir.9KG123800, Pavir.9KG123900, Pavir.9KG124200, Pavir.9KG124500,
Pavir.9KG126200, Pavir.9KG126800, Pavir.9KG127200, Pavir.9KG127900, Pavir.9KG128000, Pavir.9KG128800, Pavir.9KG128900, Pavir.9KG129300, Pavir.9KG129500, Pavir.9KG129600, Pavir.9KG130200, Pavir.9KG130300, Pavir.9KG130400, Pavir.9KG131100, Pavir.9KG131300, Pavir.9KG132000, Pavir.9KG132100, Pavir.9KG132200, Pavir.9KG132800, Pavir.9KG133200, Pavir.9KG133600, Pavir.9KG133700, Pavir.9KG134100, Pavir.9KG134200, Pavir.9KG135000,
Pavir.9KG135100, Pavir.9KG135300, Pavir.9KG136400, Pavir.9KG137000, Pavir.9KG137200, Pavir.9KG137700, Pavir.9KG137800, Pavir.9KG138100, Pavir.9KG138300, Pavir.9KG138400, Pavir.9KG138700, Pavir.9KG138800, Pavir.9KG139300, Pavir.9KG139400, Pavir.9KG139500, Pavir.9KG139600, Pavir.9KG139700, Pavir.9KG140000, Pavir.9KG140100, Pavir.9KG140200, Pavir.9KG141400, Pavir.9KG142800, Pavir.9KG143400, Pavir.9KG144000, Pavir.9KG146200,
Pavir.9KG146500, Pavir.9KG146600, Pavir.9KG149000, Pavir.9KG149100, Pavir.9KG150200, Pavir.9KG150300, Pavir.9KG150600, Pavir.9KG151200, Pavir.9KG151600, Pavir.9KG151700, Pavir.9KG151900, Pavir.9KG153800, Pavir.9KG154200, Pavir.9KG154700, Pavir.9KG154900, Pavir.9KG155200, Pavir.9KG156400, Pavir.9KG156800, Pavir.9KG157200, Pavir.9KG158400, Pavir.9KG158500, Pavir.9KG158600, Pavir.9KG159100, Pavir.9KG159300, Pavir.9KG159700,
Pavir.9KG159800, Pavir.9KG159900, Pavir.9KG160000, Pavir.9KG160300, Pavir.9KG161300, Pavir.9KG161600, Pavir.9KG162200, Pavir.9KG162700, Pavir.9KG165800, Pavir.9KG166100, Pavir.9KG166200, Pavir.9KG167000, Pavir.9KG167800, Pavir.9KG167900, Pavir.9KG168800, Pavir.9KG169000, Pavir.9KG169800, Pavir.9KG171100, Pavir.9KG171300, Pavir.9KG171600, Pavir.9KG172200, Pavir.9KG172400, Pavir.9KG172600, Pavir.9KG173000, Pavir.9KG173700,
Pavir.9KG175000, Pavir.9KG176400, Pavir.9KG176900, Pavir.9KG177000, Pavir.9KG177100, Pavir.9KG177300, Pavir.9KG177400, Pavir.9KG179300, Pavir.9KG181000, Pavir.9KG181100, Pavir.9KG181600, Pavir.9KG181900, Pavir.9KG183400, Pavir.9KG184100, Pavir.9KG184200, Pavir.9KG184600, Pavir.9KG184700, Pavir.9KG185300, Pavir.9KG185600, Pavir.9KG185900, Pavir.9KG186000, Pavir.9KG186500, Pavir.9KG187200, Pavir.9KG187300, Pavir.9KG187600,
Pavir.9KG188300, Pavir.9KG189600, Pavir.9KG190100, Pavir.9KG193300, Pavir.9KG193500, Pavir.9KG193600, Pavir.9KG195300, Pavir.9KG196400, Pavir.9KG196500, Pavir.9KG196900, Pavir.9KG197000, Pavir.9KG197400, Pavir.9KG198200, Pavir.9KG198800, Pavir.9KG198900, Pavir.9KG199000, Pavir.9KG199100, Pavir.9KG199400, Pavir.9KG199800, Pavir.9KG200600, Pavir.9KG201400, Pavir.9KG201700, Pavir.9KG202500, Pavir.9KG203400, Pavir.9KG203500,
Pavir.9KG203600, Pavir.9KG203700, Pavir.9KG204600, Pavir.9KG205300, Pavir.9KG205900, Pavir.9KG206700, Pavir.9KG207500, Pavir.9KG208300, Pavir.9KG208900, Pavir.9KG210400, Pavir.9KG210700, Pavir.9KG211000, Pavir.9KG211100, Pavir.9KG211400, Pavir.9KG211500, Pavir.9KG211900, Pavir.9KG212600, Pavir.9KG213200, Pavir.9KG213900, Pavir.9KG214200, Pavir.9KG214700, Pavir.9KG214800, Pavir.9KG215100, Pavir.9KG215300, Pavir.9KG215900,
Pavir.9KG216900, Pavir.9KG217100, Pavir.9KG217200, Pavir.9KG217700, Pavir.9KG220200, Pavir.9KG220300, Pavir.9KG220800, Pavir.9KG221000, Pavir.9KG221200, Pavir.9KG221700, Pavir.9KG221800, Pavir.9KG222300, Pavir.9KG222800, Pavir.9KG223900, Pavir.9KG224000, Pavir.9KG224200, Pavir.9KG224900, Pavir.9KG225300, Pavir.9KG225400, Pavir.9KG226300, Pavir.9KG226400, Pavir.9KG226800, Pavir.9KG229100, Pavir.9KG229200, Pavir.9KG229500,
Pavir.9KG230600, Pavir.9KG231100, Pavir.9KG232500, Pavir.9KG233400, Pavir.9KG233600, Pavir.9KG233800, Pavir.9KG234600, Pavir.9KG234900, Pavir.9KG235100, Pavir.9KG236000, Pavir.9KG236200, Pavir.9KG236500, Pavir.9KG237000, Pavir.9KG237300, Pavir.9KG237400, Pavir.9KG237900, Pavir.9KG238200, Pavir.9KG238300, Pavir.9KG238500, Pavir.9KG239200, Pavir.9KG239500, Pavir.9KG240400, Pavir.9KG240500, Pavir.9KG241400, Pavir.9KG242200,
Pavir.9KG242300, Pavir.9KG242500, Pavir.9KG243400, Pavir.9KG244900, Pavir.9KG245100, Pavir.9KG245200, Pavir.9KG246000, Pavir.9KG246100, Pavir.9KG246300, Pavir.9KG246600, Pavir.9KG246900, Pavir.9KG247800, Pavir.9KG248000, Pavir.9KG249400, Pavir.9KG249900, Pavir.9KG251500, Pavir.9KG251600, Pavir.9KG251800, Pavir.9KG252300, Pavir.9KG254000, Pavir.9KG254500, Pavir.9KG254600, Pavir.9KG254800, Pavir.9KG255100, Pavir.9KG255400,
Pavir.9KG256400, Pavir.9KG257500, Pavir.9KG257700, Pavir.9KG258200, Pavir.9KG258700, Pavir.9KG259500, Pavir.9KG260900, Pavir.9KG262100, Pavir.9KG262800, Pavir.9KG263300, Pavir.9KG263500, Pavir.9KG264100, Pavir.9KG264400, Pavir.9KG264500, Pavir.9KG264900, Pavir.9KG265200, Pavir.9KG266100, Pavir.9KG266700, Pavir.9KG267700, Pavir.9KG268000, Pavir.9KG268400, Pavir.9KG268800, Pavir.9KG270700, Pavir.9KG272200, Pavir.9KG272800,
Pavir.9KG273000, Pavir.9KG273300, Pavir.9KG273400, Pavir.9KG275000, Pavir.9KG275300, Pavir.9KG275900, Pavir.9KG276700, Pavir.9KG277100, Pavir.9KG277200, Pavir.9KG277300, Pavir.9KG278100, Pavir.9KG279100, Pavir.9KG279600, Pavir.9KG279900, Pavir.9KG280000, Pavir.9KG280300, Pavir.9KG281100, Pavir.9KG281200, Pavir.9KG281400, Pavir.9KG282100, Pavir.9KG282400, Pavir.9KG285500, Pavir.9KG288800, Pavir.9KG289000, Pavir.9KG289700,
Pavir.9KG290700, Pavir.9KG292500, Pavir.9KG293100, Pavir.9KG293900, Pavir.9KG294200, Pavir.9KG294300, Pavir.9KG295100, Pavir.9KG296500, Pavir.9KG296900, Pavir.9KG297200, Pavir.9KG297700, Pavir.9KG298800, Pavir.9KG299000, Pavir.9KG299700, Pavir.9KG299800, Pavir.9KG299900, Pavir.9KG300200, Pavir.9KG300300, Pavir.9KG300800, Pavir.9KG300900, Pavir.9KG301000, Pavir.9KG302000, Pavir.9KG302100, Pavir.9KG302400, Pavir.9KG303400,
Pavir.9KG303900, Pavir.9KG304000, Pavir.9KG304100, Pavir.9KG304200, Pavir.9KG304500, Pavir.9KG305100, Pavir.9KG305200, Pavir.9KG305800, Pavir.9KG306400, Pavir.9KG307100, Pavir.9KG308000, Pavir.9KG309800, Pavir.9KG310100, Pavir.9KG310300, Pavir.9KG310500, Pavir.9KG310900, Pavir.9KG312300, Pavir.9KG312800, Pavir.9KG313100, Pavir.9KG313500, Pavir.9KG314000, Pavir.9KG314800, Pavir.9KG315300, Pavir.9KG315600, Pavir.9KG317400,
Pavir.9KG317700, Pavir.9KG318100, Pavir.9KG318800, Pavir.9KG320300, Pavir.9KG320500, Pavir.9KG322800, Pavir.9KG323500, Pavir.9KG324000, Pavir.9KG324100, Pavir.9KG324900, Pavir.9KG325500, Pavir.9KG326400, Pavir.9KG326600, Pavir.9KG327100, Pavir.9KG327400, Pavir.9KG327600, Pavir.9KG328100, Pavir.9KG328300, Pavir.9KG328400, Pavir.9KG329600, Pavir.9KG330200, Pavir.9KG330500, Pavir.9KG331700, Pavir.9KG334700, Pavir.9KG334800,
Pavir.9KG335100, Pavir.9KG335600, Pavir.9KG337100, Pavir.9KG337300, Pavir.9KG338000, Pavir.9KG338800, Pavir.9KG339300, Pavir.9KG339900, Pavir.9KG340000, Pavir.9KG340300, Pavir.9KG341400, Pavir.9KG341900, Pavir.9KG342000, Pavir.9KG342100, Pavir.9KG342200, Pavir.9KG342700, Pavir.9KG344400, Pavir.9KG345300, Pavir.9KG345400, Pavir.9KG346200, Pavir.9KG346300, Pavir.9KG346700, Pavir.9KG347200, Pavir.9KG347300, Pavir.9KG348800,
Pavir.9KG348900, Pavir.9KG349000, Pavir.9KG349900, Pavir.9KG350600, Pavir.9KG352500, Pavir.9KG352600, Pavir.9KG353500, Pavir.9KG353600, Pavir.9KG354500, Pavir.9KG355100, Pavir.9KG356000, Pavir.9KG356100, Pavir.9KG356300, Pavir.9KG356700, Pavir.9KG358700, Pavir.9KG359700, Pavir.9KG359900, Pavir.9KG361000, Pavir.9KG361300, Pavir.9KG361400, Pavir.9KG361700, Pavir.9KG362100, Pavir.9KG362600, Pavir.9KG363500, Pavir.9KG365000,
Pavir.9KG365100, Pavir.9KG365700, Pavir.9KG366400, Pavir.9KG366700, Pavir.9KG367200, Pavir.9KG367600, Pavir.9KG368900, Pavir.9KG369300, Pavir.9KG370200, Pavir.9KG370500, Pavir.9KG370900, Pavir.9KG371600, Pavir.9KG371900, Pavir.9KG372100, Pavir.9KG372200, Pavir.9KG372300, Pavir.9KG372500, Pavir.9KG372700, Pavir.9KG373000, Pavir.9KG374900, Pavir.9KG375200, Pavir.9KG375300, Pavir.9KG375800, Pavir.9KG375900, Pavir.9KG377100,
Pavir.9KG377800, Pavir.9KG378300, Pavir.9KG378600, Pavir.9KG380300, Pavir.9KG380500, Pavir.9KG380700, Pavir.9KG382000, Pavir.9KG383400, Pavir.9KG383900, Pavir.9KG385200, Pavir.9KG385300, Pavir.9KG385400, Pavir.9KG385500, Pavir.9KG385700, Pavir.9KG386100, Pavir.9KG387700, Pavir.9KG388400, Pavir.9KG388600, Pavir.9KG390400, Pavir.9KG391000, Pavir.9KG391800, Pavir.9KG392200, Pavir.9KG392400, Pavir.9KG392600, Pavir.9KG393200,
Pavir.9KG394600, Pavir.9KG395400, Pavir.9KG395700, Pavir.9KG396000, Pavir.9KG396100, Pavir.9KG396500, Pavir.9KG396600, Pavir.9KG397300, Pavir.9KG397800, Pavir.9KG398600, Pavir.9KG400000, Pavir.9KG400400, Pavir.9KG400500, Pavir.9KG400800, Pavir.9KG401500, Pavir.9KG402400, Pavir.9KG402500, Pavir.9KG403600, Pavir.9KG403900, Pavir.9KG404100, Pavir.9KG404700, Pavir.9KG405400, Pavir.9KG405500, Pavir.9KG406000, Pavir.9KG406100,
Pavir.9KG406200, Pavir.9KG406900, Pavir.9KG408000, Pavir.9KG408100, Pavir.9KG408600, Pavir.9KG408800, Pavir.9KG409500, Pavir.9KG410200, Pavir.9KG410500, Pavir.9KG412000, Pavir.9KG412200, Pavir.9KG414500, Pavir.9KG414700, Pavir.9KG414800, Pavir.9KG415500, Pavir.9KG415800, Pavir.9KG415900, Pavir.9KG416200, Pavir.9KG417600, Pavir.9KG418600, Pavir.9KG418800, Pavir.9KG419100, Pavir.9KG419900, Pavir.9KG420300, Pavir.9KG421100,
Pavir.9KG421900, Pavir.9KG422700, Pavir.9KG423000, Pavir.9KG423200, Pavir.9KG423800, Pavir.9KG424100, Pavir.9KG424300, Pavir.9KG424400, Pavir.9KG425100, Pavir.9KG425600, Pavir.9KG425800, Pavir.9KG426100, Pavir.9KG426700, Pavir.9KG427000, Pavir.9KG427400, Pavir.9KG428000, Pavir.9KG428300, Pavir.9KG429400, Pavir.9KG430000, Pavir.9KG430300, Pavir.9KG430500, Pavir.9KG430600, Pavir.9KG431100, Pavir.9KG431200, Pavir.9KG431500,
Pavir.9KG432300, Pavir.9KG432500, Pavir.9KG432900, Pavir.9KG433700, Pavir.9KG434000, Pavir.9KG434100, Pavir.9KG434700, Pavir.9KG435000, Pavir.9KG435600, Pavir.9KG436300, Pavir.9KG437400, Pavir.9KG438000, Pavir.9KG438600, Pavir.9KG438700, Pavir.9KG438800, Pavir.9KG438900, Pavir.9KG439500, Pavir.9KG439600, Pavir.9KG440000, Pavir.9KG440100, Pavir.9KG441500, Pavir.9KG441700, Pavir.9KG445000, Pavir.9KG445200, Pavir.9KG445300,
Pavir.9KG445500, Pavir.9KG445800, Pavir.9KG446300, Pavir.9KG446900, Pavir.9KG447400, Pavir.9KG448700, Pavir.9KG449500, Pavir.9KG449800, Pavir.9KG450600, Pavir.9KG451000, Pavir.9KG452000, Pavir.9KG452200, Pavir.9KG452300, Pavir.9KG452400, Pavir.9KG454300, Pavir.9KG454800, Pavir.9KG456100, Pavir.9KG456400, Pavir.9KG456800, Pavir.9KG456900, Pavir.9KG460600, Pavir.9KG461300, Pavir.9KG462800, Pavir.9KG464100, Pavir.9KG464200,
Pavir.9KG464500, Pavir.9KG465200, Pavir.9KG465600, Pavir.9KG465700, Pavir.9KG465900, Pavir.9KG466400, Pavir.9KG466500, Pavir.9KG467900, Pavir.9KG468000, Pavir.9KG468100, Pavir.9KG468700, Pavir.9KG469100, Pavir.9KG470800, Pavir.9KG471100, Pavir.9KG472000, Pavir.9KG473000, Pavir.9KG473100, Pavir.9KG473400, Pavir.9KG473500, Pavir.9KG474400, Pavir.9KG474900, Pavir.9KG475800, Pavir.9KG475900, Pavir.9KG477600, Pavir.9KG477800,
Pavir.9KG478300, Pavir.9KG481800, Pavir.9KG482800, Pavir.9KG483500, Pavir.9KG484000, Pavir.9KG485400, Pavir.9KG486200, Pavir.9KG486500, Pavir.9KG486800, Pavir.9KG487300, Pavir.9KG487400, Pavir.9KG487800, Pavir.9KG488100, Pavir.9KG488600, Pavir.9KG488800, Pavir.9KG489700, Pavir.9KG490000, Pavir.9KG490100, Pavir.9KG490700, Pavir.9KG491000, Pavir.9KG491100, Pavir.9KG491500, Pavir.9KG492500, Pavir.9KG492600, Pavir.9KG492700
